One subsystem of ecModel_batch_curated (Yeast-Species-GEMs, ec_Schizosaccharomyces_pombe_GEM), a genome-scale metabolic model of Schizosaccharomyces pombe: 55 reactions and 25 genes.

1. adenylosuccinate lyase (AICAR) (No1)
   5'-phosphoribosyl-4-(N-succinocarboxamide)-5-aminoimidazole + 0.00015964 prot_O60105 -> AICAR + fumarate  (cytoplasm)
   Genes: PUR8_SCHPO

2. adenylosuccinate lyase (reversible) (No1)
   AMP + fumarate + 0.00015964 prot_O60105 -> adenylo-succinate  (cytoplasm)
   Genes: PUR8_SCHPO

3. adenylosuccinate lyase (No1)
   adenylo-succinate + 0.00015964 prot_O60105 -> AMP + fumarate  (cytoplasm)
   Genes: PUR8_SCHPO

4. argininosuccinate lyase (reversible) (arm)
   fumarate + L-arginine -> pmet_r_0207_REV  (cytoplasm)
   Genes: SYNC_SCHPO or ARLZ_SCHPO or ARLY_SCHPO

5. argininosuccinate lyase (reversible) (No1)
   0.0011614 prot_O94567 + pmet_r_0207_REV -> (N(omega)-L-arginino)succinic acid  (cytoplasm)
   Genes: SYNC_SCHPO

6. argininosuccinate lyase (arm)
   (N(omega)-L-arginino)succinic acid -> pmet_r_0207  (cytoplasm)
   Genes: SYNC_SCHPO or ARLZ_SCHPO or ARLY_SCHPO

7. argininosuccinate lyase (No1)
   pmet_r_0207 + 0.0011614 prot_O94567 -> fumarate + L-arginine  (cytoplasm)
   Genes: SYNC_SCHPO

8. argininosuccinate lyase (No2)
   pmet_r_0207 + 1.1111e-07 prot_P50514 -> fumarate + L-arginine  (cytoplasm)
   Genes: ARLZ_SCHPO

9. argininosuccinate lyase (No3)
   pmet_r_0207 + 1.1111e-07 prot_P40369 -> fumarate + L-arginine  (cytoplasm)
   Genes: ARLY_SCHPO

10. argininosuccinate synthase (reversible) (No1)
   (N(omega)-L-arginino)succinic acid + AMP + diphosphate + H+ + 1.6101e-05 prot_O94354 -> ATP + L-aspartate + L-citrulline  (cytoplasm)
   Genes: ASSY_SCHPO

11. adenylosuccinate synthase (No1)
   GTP + IMP + L-aspartate + 5.0505e-05 prot_Q02787 -> adenylo-succinate + GDP + 2 H+ + phosphate  (cytoplasm)
   Genes: PURA_SCHPO

12. argininosuccinate synthase (No1)
   ATP + L-aspartate + L-citrulline + 1.6101e-05 prot_O94354 -> (N(omega)-L-arginino)succinic acid + AMP + diphosphate + H+  (cytoplasm)
   Genes: ASSY_SCHPO

13. asparagine synthase (glutamine-hydrolysing) (No1)
   ATP + H2O + L-aspartate + L-glutamine + 0.0001634 prot_P78753 -> AMP + diphosphate + H+ + L-asparagine + L-glutamate  (cytoplasm)
   Genes: ASNS_SCHPO

14. L-asparaginase (arm)
   H2O + L-asparagine -> pmet_r_0679  (cytoplasm)
   Genes: ASPG3_SCHPO or ASPG2_SCHPO or ASPG2_SCHPO or ASPG3_SCHPO

15. L-asparaginase (No1)
   pmet_r_0679 + 8.7078e-05 prot_Q8NKC0 -> ammonium + L-aspartate  (cytoplasm)
   Genes: ASPG3_SCHPO

16. aspartate carbamoyltransferase (arm)
   carbamoyl phosphate + L-aspartate -> pmet_r_0214  (cytoplasm)
   Genes: PYR1_SCHPO or CARB_SCHPO

17. aspartate carbamoyltransferase (No1)
   pmet_r_0214 + 6.6613e-06 prot_Q09794 -> H+ + N-carbamoyl-L-aspartate + phosphate  (cytoplasm)
   Genes: PYR1_SCHPO

18. aspartate carbamoyltransferase (No2)
   pmet_r_0214 + 3.8737e-05 prot_O94313 -> H+ + N-carbamoyl-L-aspartate + phosphate  (cytoplasm)
   Genes: CARB_SCHPO

19. aspartate transaminase (arm)
   2-oxoglutarate + L-aspartate -> pmet_r_0216  (cytoplasm)
   Genes: AATC_SCHPO or AATM_SCHPO

20. aspartate transaminase (No1)
   pmet_r_0216 + 8.6266e-07 prot_O42652 -> L-glutamate + oxaloacetate  (cytoplasm)
   Genes: AATC_SCHPO

21. glutamate dehydrogenase (NAD) (No1)
   H2O + L-glutamate + NAD + 1.1574e-05 prot_Q9USN5 -> 2-oxoglutarate + ammonium + H+ + NADH  (cytoplasm)
   Genes: GDH2_SCHPO

22. 4-aminobutyrate transaminase (No1)
   2-oxoglutarate + gamma-aminobutyrate + 1.8038e-05 prot_O13837 -> L-glutamate + succinic semialdehyde  (cytoplasm)
   Genes: GABAT_SCHPO

23. glutamine synthetase (No1)
   ammonium + ATP + L-glutamate + 3.9124e-05 prot_Q09179 -> ADP + H+ + L-glutamine + phosphate  (cytoplasm)
   Genes: GLNA_SCHPO

24. carbamoyl-phosphate synthase (glutamine-hydrolysing) (arm)
   2 ATP + bicarbonate + H2O + L-glutamine -> pmet_r_0250  (cytoplasm)
   Genes: (PYR1_SCHPO and CARA_SCHPO) or (CARB_SCHPO and CARA_SCHPO)

25. carbamoyl-phosphate synthase (glutamine-hydrolysing) (No1)
   3.8737e-05 prot_Q09794 + pmet_r_0250 + 3.8737e-05 prot_O60060 -> 2 ADP + carbamoyl phosphate + 2 H+ + L-glutamate + phosphate  (cytoplasm)
   Genes: PYR1_SCHPO and CARA_SCHPO

26. aspartate transaminase (reversible) (arm)
   L-glutamate + oxaloacetate -> pmet_r_0216_REV  (cytoplasm)
   Genes: AATC_SCHPO or AATM_SCHPO

27. aspartate transaminase (reversible) (No1)
   4.8393e-07 prot_O42652 + pmet_r_0216_REV -> 2-oxoglutarate + L-aspartate  (cytoplasm)
   Genes: AATC_SCHPO

28. glutamate dehydrogenase (NADP) (No1)
   2-oxoglutarate + ammonium + H+ + NADPH + 1.8884e-08 prot_P78804 -> H2O + L-glutamate + NADP(+)  (cytoplasm)
   Genes: DHE4_SCHPO

29. succinate-semialdehyde dehydrogenase (NADP) (arm)
   H2O + NADP(+) + succinic semialdehyde -> pmet_r_1023  (cytoplasm)
   Genes: SSDH1_SCHPO or SSDH2_SCHPO

30. succinate-semialdehyde dehydrogenase (NADP) (No1)
   pmet_r_1023 + 1.5783e-06 prot_Q9US47 -> 2 H+ + NADPH + succinate  (cytoplasm)
   Genes: SSDH1_SCHPO

31. succinate-semialdehyde dehydrogenase (NADP) (No2)
   pmet_r_1023 + 1.5783e-06 prot_Q9UTM8 -> 2 H+ + NADPH + succinate  (cytoplasm)
   Genes: SSDH2_SCHPO

32. glutamate synthase (NADH2) (No1)
   2-oxoglutarate + H+ + L-glutamine + NADH + 1.0365e-05 prot_Q9C102 -> 2 L-glutamate + NAD  (cytoplasm)
   Genes: GLT1_SCHPO

33. L-erythro-4-hydroxyglutamate:2-oxoglutarate aminotransferase (No1)
   2-oxoglutarate + erythro-4-hydroxy-L-glutamic acid + 8.6266e-07 prot_O42652 -> 4-hydroxy-2-oxoglutarate + L-glutamate  (cytoplasm)
   Genes: AATC_SCHPO

34. aspartate transaminase (reversible) (No2)
   4.8393e-07 prot_O94320 + pmet_r_0216_REV -> 2-oxoglutarate + L-aspartate  (cytoplasm)
   Genes: AATM_SCHPO

35. carbamoyl-phosphate synthase (glutamine-hydrolysing) (No2)
   3.8737e-05 prot_O94313 + pmet_r_0250 + 3.8737e-05 prot_O60060 -> 2 ADP + carbamoyl phosphate + 2 H+ + L-glutamate + phosphate  (cytoplasm)
   Genes: CARB_SCHPO and CARA_SCHPO

36. glutamine-fructose-6-phosphate transaminase (No1)
   D-fructose 6-phosphate + L-glutamine + 7.8247e-06 prot_Q09740 -> alpha-D-glucosamine 6-phosphate + L-glutamate  (cytoplasm)
   Genes: GFA1_SCHPO

37. phosphoribosylpyrophosphate amidotransferase (No1)
   H2O + L-glutamine + PRPP + 0.0023148 prot_P41390 -> 5-phosphoribosylamine + diphosphate + L-glutamate  (cytoplasm)
   Genes: PUR1_SCHPO

38. aspartate transaminase (No2)
   pmet_r_0216 + 8.6266e-07 prot_O94320 -> L-glutamate + oxaloacetate  (cytoplasm)
   Genes: AATM_SCHPO

39. L-asparaginase (No2)
   pmet_r_0679 + 8.7078e-05 prot_Q9UTS7 -> ammonium + L-aspartate  (cytoplasm)
   Genes: ASPG2_SCHPO

40. argininosuccinate lyase (reversible) (No2)
   1.1111e-07 prot_P50514 + pmet_r_0207_REV -> (N(omega)-L-arginino)succinic acid  (cytoplasm)
   Genes: ARLZ_SCHPO

41. argininosuccinate lyase (reversible) (No3)
   1.1111e-07 prot_P40369 + pmet_r_0207_REV -> (N(omega)-L-arginino)succinic acid  (cytoplasm)
   Genes: ARLY_SCHPO

42. 1-pyrroline-5-carboxylate dehydrogenase (No1)
   1-pyrroline-5-carboxylate [mitochondrion] + 2 H2O [mitochondrion] + NAD [mitochondrion] + 0.00018519 prot_O74766 [cytoplasm] -> H+ [mitochondrion] + L-glutamate [mitochondrion] + NADH [mitochondrion]
   Genes: PUT2_SCHPO

43. aspartate transaminase (No1)
   L-glutamate [mitochondrion] + oxaloacetate [mitochondrion] + 4.8393e-07 prot_O94320 [cytoplasm] -> 2-oxoglutarate [mitochondrion] + L-aspartate [mitochondrion]
   Genes: AATM_SCHPO

44. L-alanine transaminase (No1)
   2-oxoglutarate [mitochondrion] + L-alanine [mitochondrion] + 4.5612e-05 prot_Q10334 [cytoplasm] -> L-glutamate [mitochondrion] + pyruvate [mitochondrion]
   Genes: ALAT_SCHPO

45. 1-pyrroline-5-carboxylate dehydrogenase (reversible) (No1)
   H+ [mitochondrion] + L-glutamate [mitochondrion] + NADH [mitochondrion] + 2.3148e-05 prot_O74766 [cytoplasm] -> 1-pyrroline-5-carboxylate [mitochondrion] + 2 H2O [mitochondrion] + NAD [mitochondrion]
   Genes: PUT2_SCHPO

46. L-alanine transaminase (reversible) (No1)
   L-glutamate [mitochondrion] + pyruvate [mitochondrion] + 3.215e-05 prot_Q10334 [cytoplasm] -> 2-oxoglutarate [mitochondrion] + L-alanine [mitochondrion]
   Genes: ALAT_SCHPO

47. L-erythro-4-hydroxyglutamate:2-oxoglutarate aminotransferase (No1)
   2-oxoglutarate [mitochondrion] + erythro-4-hydroxy-L-glutamic acid [mitochondrion] + 8.6266e-07 prot_O94320 [cytoplasm] -> 4-hydroxy-2-oxoglutarate [mitochondrion] + L-glutamate [mitochondrion]
   Genes: AATM_SCHPO

48. aspartate transaminase (No1)
   2-oxoglutarate [peroxisome] + L-aspartate [peroxisome] + 8.6266e-07 prot_O42652 [cytoplasm] -> L-glutamate [peroxisome] + oxaloacetate [peroxisome]
   Genes: AATC_SCHPO

49. tyrosine transaminase (No1)
   3-(4-hydroxyphenyl)pyruvate [peroxisome] + L-glutamate [peroxisome] + 1.9841e-05 prot_O42652 [cytoplasm] -> 2-oxoglutarate [peroxisome] + L-tyrosine [peroxisome]
   Genes: AATC_SCHPO

50. L-erythro-4-hydroxyglutamate:2-oxoglutarate aminotransferase (No1)
   2-oxoglutarate [peroxisome] + erythro-4-hydroxy-L-glutamic acid [peroxisome] + 8.6266e-07 prot_O42652 [cytoplasm] -> 4-hydroxy-2-oxoglutarate [peroxisome] + L-glutamate [peroxisome]
   Genes: AATC_SCHPO

51. aspartate transaminase (reversible) (No1)
   L-glutamate [peroxisome] + oxaloacetate [peroxisome] + 4.8393e-07 prot_O42652 [cytoplasm] -> 2-oxoglutarate [peroxisome] + L-aspartate [peroxisome]
   Genes: AATC_SCHPO

52. L-1-pyrroline-3-hydroxy-5-carboxylate dehydrogenase (No1)
   1-pyrroline-3-hydroxy-5-carboxylic acid [mitochondrion] + 2 H2O [mitochondrion] + NAD [mitochondrion] + 2.3148e-05 prot_O74766 [cytoplasm] -> erythro-4-hydroxy-L-glutamic acid [mitochondrion] + H+ [mitochondrion] + NADH [mitochondrion]
   Genes: PUT2_SCHPO

53. L-1-pyrroline-3-hydroxy-5-carboxylate dehydrogenase (reversible) (No1)
   erythro-4-hydroxy-L-glutamic acid [mitochondrion] + H+ [mitochondrion] + NADH [mitochondrion] + 2.3148e-05 prot_O74766 [cytoplasm] -> 1-pyrroline-3-hydroxy-5-carboxylic acid [mitochondrion] + 2 H2O [mitochondrion] + NAD [mitochondrion]
   Genes: PUT2_SCHPO

54. L-4-hydroxyglutamate semialdehyde dehydrogenase (reversible) (No1)
   erythro-4-hydroxy-L-glutamic acid [mitochondrion] + 2 H+ [mitochondrion] + NADH [mitochondrion] + 2.3148e-05 prot_O74766 [cytoplasm] -> H2O [mitochondrion] + L-4-hydroxyglutamic semialdehyde [mitochondrion] + NAD [mitochondrion]
   Genes: PUT2_SCHPO

55. L-4-hydroxyglutamate semialdehyde dehydrogenase (No1)
   H2O [mitochondrion] + L-4-hydroxyglutamic semialdehyde [mitochondrion] + NAD [mitochondrion] + 2.3148e-05 prot_O74766 [cytoplasm] -> erythro-4-hydroxy-L-glutamic acid [mitochondrion] + 2 H+ [mitochondrion] + NADH [mitochondrion]
   Genes: PUT2_SCHPO

Subsystem: Alanine, aspartate and glutamate metabolism